protein > synthesis > ribosomal protein > prokaryotic > chloroplast > 30S subunit > S5
Physcomitrium patens, MapMan bin assignment (MapMan 3, cosmoss V1.6)

Identifier: 29.2.1.1.1.1.5
Parent bin: protein > synthesis > ribosomal protein > prokaryotic > chloroplast > 30S subunit

Genes assigned to this bin (7):
Pp1s61_236V6.1, Pp1s2_598V6.3, Pp1s61_236V6.2, Pp1s2_598V6.1, Pp1s45_164V6.2, Pp1s2_598V6.2, Pp1s45_164V6.1
